Organism: Hymenobacter daecheongensis DSM 21074. Proteins placed by automatic annotation (unreviewed entries).

Sub-pathway: pyridoxal 5'-phosphate from pyridoxine 5'-phosphate
Step 1 of 1: pyridoxal 5'-phosphate synthase (EC 1.4.3.5). Genes: pdxH (SAMN02745146_3318, A0A1M6JYJ1)
  pyridoxine 5'-phosphate + O2 = pyridoxal 5'-phosphate + H2O2 [RHEA:15149]
  pyridoxamine 5'-phosphate + O2 + H2O = pyridoxal 5'-phosphate + H2O2 + NH4(+) [RHEA:15817]

Pathway: pyridoxal 5'-phosphate salvage (cofactor metabolism) in Hymenobacter daecheongensis DSM 21074.
